Sphingolipid metabolism in Bubo bubo

Class: Lipid metabolism. Proteins placed by automatic annotation (unreviewed entries).

Member: sphingomyelin phosphodiesterase (EC 3.1.4.12). Genes: ENSBOBG00000002956.1 (A0A8C0I9W3)
  a sphingomyelin + H2O = phosphocholine + an N-acylsphing-4-enine + H(+) [RHEA:19253]
  an N-(acyl)-sphingosylphosphocholine + H2O = an N-acyl-sphingoid base + phosphocholine + H(+) [RHEA:45300]
  1-hexadecanoyl-sn-glycero-3-phosphocholine + H2O = 1-hexadecanoyl-sn-glycerol + phosphocholine + H(+) [RHEA:41119]
  1-O-octadecyl-sn-glycero-3-phosphocholine + H2O = 1-O-octadecyl-sn-glycerol + phosphocholine + H(+) [RHEA:39923]
  a sphingosylphosphocholine + H2O = a sphingoid base + phosphocholine + H(+) [RHEA:45296]
  N-(hexadecanoyl)-sphing-4-enine-1-phosphocholine + H2O = N-hexadecanoylsphing-4-enine + phosphocholine + H(+) [RHEA:45644]
  N-(tetracosanoyl)-sphing-4-enine-1-phosphocholine + H2O = N-tetracosanoyl-sphing-4-enine + phosphocholine + H(+) [RHEA:45324]
  N-(15Z-tetracosenoyl)sphing-4-enine-1-phosphocholine + H2O = N-(15Z-tetracosenoyl)-sphing-4-enine + phosphocholine + H(+) [RHEA:45320]
Member: ceramidase (EC 3.5.1.23). Genes: ENSBOBG00000013206.1 (A0A8C0FMU7), ENSBOBG00000014423.1 (A0A8C0G371)
  an N-acylsphing-4-enine + H2O = sphing-4-enine + a fatty acid [RHEA:20856]
  N-(9Z-octadecenoyl)-sphing-4-enine + H2O = sphing-4-enine + (9Z)-octadecenoate [RHEA:41299]
  an N-acylsphinganine + H2O = sphinganine + a fatty acid [RHEA:33551]
Member. Genes: ENSBOBG00000005035.1 (A0A8C0EP89), ENSBOBG00000008527.1 (A0A8C0F450), ENSBOBG00000013478.1 (A0A8C0FP17), ENSBOBG00000013473.1 (A0A8C0FP86), ENSBOBG00000013924.1 (A0A8C0FR13), ENSBOBG00000012266.1 (A0A8C0IGP6)
  sphinganine + octadecanoyl-CoA = N-(octadecanoyl)-sphinganine + CoA + H(+) [RHEA:36547]
Member. Genes: ENSBOBG00000013069.1 (A0A8C0FM50)
  UDP-alpha-D-xylose + an N-acylsphing-4-enine = a beta-D-xylosyl-(1<->1')-N-acylsphing-4-enine + UDP + H(+) [RHEA:70243]
  N-(9Z-octadecenoyl)-sphing-4-enine + UDP-alpha-D-xylose = beta-D-xylosyl-(1<->1')-N-(9Z-octadecenoyl)-sphing-4-enine + UDP + H(+) [RHEA:70247]
Other members. Genes: ENSBOBG00000008031.1 (A0A8C0F1P5), ENSBOBG00000007981.1 (A0A8C0F2J3)
